Photosynthesis > photophosphorylation > photosystem II > assembly > LHCII-stabilizing factor  (SEP3)
Aquilegia oxysepala, MapMan bin assignment (PLAZA 5.0)

Identifier: 1.1.1.3.23
Parent bin: Photosynthesis > photophosphorylation > photosystem II > assembly

Genes assigned to this bin (4):
Aqoxy3G02656 Aqoxy180s009 Aqoxy180s010 Aqoxy3G02655
